Pentose phosphate pathway in unclassified Caecibacter (metagenomic species pangenome msp_0366)
Subsystem of Gut microbiome atlas model msp_0366, a genome-scale metabolic model of unclassified Caecibacter (metagenomic species pangenome msp_0366). It holds 15 reactions.
The model file names no subsystems; reactions are grouped by the subsystem or pathway that their identifiers have in BiGG, VMH, KEGG or MetaCyc, so a group may be only a fragment of its pathway.

reaction | equation | compartment | EC | gene rule | PMID
rxn00778: D-Ribose 1,5-phosphomutase | Ribose 1-phosphate <-> ribose-5-phosphate | cytosol | 5.4.2.2, 5.4.2.7 | - | -
rxn00770: ATP:D-ribose-5-phosphate pyrophosphotransferase | ATP + ribose-5-phosphate -> AMP + PRPP | cytosol | 2.7.6.1 | - | -
rxn00777: D-Ribose-5-phosphate ketol-isomerase | ribose-5-phosphate <-> D-Ribulose5-phosphate | cytosol | 5.3.1.6 | - | -
rxn01115: 6-Phospho-D-gluconate:NADP+ 2-oxidoreductase (decarboxylating) | NADP + 6-Phospho-D-gluconate <-> NADPH + CO2 + D-Ribulose5-phosphate | cytosol | 1.1.1.44 | - | -
rxn01116: D-Ribulose-5-phosphate 3-epimerase | D-Ribulose5-phosphate <-> D-Xylulose5-phosphate | cytosol | 5.1.3.1 | - | -
rxn01187: D-Xylulose 5-phosphate D-glyceraldehyde-3-phosphate-lyase | Phosphate + H+ + D-Xylulose5-phosphate -> H2O + Glyceraldehyde3-phosphate + Acetylphosphate | cytosol | 4.1.2.9 | - | -
rxn00784: 2-Deoxy-D-ribose-5-phosphate acetaldehyde-lyase | deoxyribose-5-phosphate <-> Acetaldehyde + Glyceraldehyde3-phosphate | cytosol | 4.1.2.4 | - | -
rxn01200: Sedoheptulose-7-phosphate:D-glyceraldehyde-3-phosphate | Glyceraldehyde3-phosphate + Sedoheptulose7-phosphate -> ribose-5-phosphate + D-Xylulose5-phosphate | cytosol | 2.2.1.1 | - | -
rxn03884: 2-dehydro-3-deoxy-D-gluconate-6-phosphate | 2-Keto-3-deoxy-6-phosphogluconate <-> Pyruvate + Glyceraldehyde3-phosphate | cytosol | 4.1.2.14 | - | -
rxn03643: D-arabino-3-Hexulose 6-phosphate formaldehyde-lyase | Formaldehyde + D-Ribulose5-phosphate -> D-arabino-6-Phospho-hex-3-ulose | cytosol | 4.1.2.- | - | -
rxn01107: D-Glucono-1,5-lactone lactonohydrolase | H2O + Gluconolactone -> H+ + GLCN | cytosol | 3.1.1.17 | - | -
rxn01275: ATP:D-Gluconate 6-phosphotransferase | ATP + GLCN -> ADP + 6-Phospho-D-gluconate | cytosol | 2.7.1.12 | - | -
rxn01123: ATP:2-dehydro-3-deoxy-D-gluconate 6-phosphotransferase | ATP + 2-keto-3-deoxygluconate -> ADP + 2-Keto-3-deoxy-6-phosphogluconate | cytosol | 2.7.1.45 | - | -
rxn01986: 2-Deoxy-D-ribose 1-phosphate 1,5-phosphomutase | deoxyribose-1-phosphate <-> deoxyribose-5-phosphate | cytosol | 5.4.2.7 | - | -
rxn08647: glycerate kinase | ATP + Glycerate -> ADP + 2-Phospho-D-glycerate | cytosol | 2.7.1.31 | - | -